# Protein translocation > peroxisome > PEX19 insertion system > chaperone component PEX19

Organism: Ananas comosus
Source: MapMan bin assignment (PLAZA 5.0)

Genes assigned to this bin (1):
- Aco011721

Identifier: 23.4.2.1
Parent bin: Protein translocation > peroxisome > PEX19 insertion system
